One subsystem of Gut microbiome atlas model msp_1905, a genome-scale metabolic model of unclassified Clostridiales 4 (metagenomic species pangenome msp_1905): 3 reactions.
The model file names no subsystems; reactions are grouped by the subsystem or pathway that their identifiers have in BiGG, VMH, KEGG or MetaCyc, so a group may be only a fragment of its pathway.

- Phosphate + Acetyl-CoA + H+ <-> CoA + Acetylphosphate in the cytosol. Acetyl-CoA:orthophosphate acetyltransferase (EC 2.3.1.8), no gene assigned.
- ADP + Acetylphosphate -> ATP + Acetate + H+ in the cytosol. ATP:acetate phosphotransferase (EC 2.7.2.1, 2.7.2.15), no gene assigned.
- H2O + NAD + 3-Sulfinoalanine -> NADH + H+ + L-Cysteate in the cytosol. rxn01758, no gene assigned.

Subsystem: Taurine and hypotaurine metabolism